Citrate cycle (TCA cycle) - Candidatus Arsenophonus lipoptenae
KEGG pathway asy00020
Organism: Candidatus Arsenophonus lipoptenae (Prokaryotes > Bacteria > Enterobacteria > Arsenophonus)
Derived from the reference map by orthology, which does not show that the pathway is active here.
Only part of this genome's gene assignments is listed here.
Class: Metabolism > Carbohydrate metabolism

[Pyruvate oxidation, pyruvate => acetyl-CoA (module M00307, complete in this genome)]
Step 1: Pyruvate + Thiamin diphosphate => 2-(alpha-Hydroxyethyl)thiamine diphosphate. Pyruvate + Thiamin diphosphate <=> 2-(alpha-Hydroxyethyl)thiamine diphosphate + CO2 (R00014, EC 1.2.4.1). Catalysed by pyruvate dehydrogenase E1 component: aceE (AUT07_00153).
Step 2: 2-(alpha-Hydroxyethyl)thiamine diphosphate + Enzyme N6-(lipoyl)lysine <=> [Dihydrolipoyllysine-residue acetyltransferase] S-acetyldihydrolipoyllysine + Thiamin diphosphate (R03270, EC 1.2.4.1). Catalysed by pyruvate dehydrogenase E1 component: aceE.
Step 3: [Dihydrolipoyllysine-residue acetyltransferase] S-acetyldihydrolipoyllysine <=> Acetyl-CoA + Enzyme N6-(dihydrolipoyl)lysine. Acetyl-CoA + Enzyme N6-(dihydrolipoyl)lysine <=> CoA + [Dihydrolipoyllysine-residue acetyltransferase] S-acetyldihydrolipoyllysine (R02569, EC 2.3.1.12). Catalysed by pyruvate dehydrogenase E2 component (dihydrolipoyllysine-residue acetyltransferase): aceF (AUT07_00152).
- Alternative to steps 1-3: Pyruvate => Acetyl-CoA. Pyruvate + CoA + NAD+ <=> Acetyl-CoA + CO2 + NADH + H+ (R00209, EC 1.2.1.104). Catalysed by pyruvate dehydrogenase E1 component: aceE; dihydrolipoyl dehydrogenase: lpdA (AUT07_00151); pyruvate dehydrogenase E2 component (dihydrolipoyllysine-residue acetyltransferase): aceF.
Step 4: Enzyme N6-(dihydrolipoyl)lysine <=> Enzyme N6-(lipoyl)lysine. Enzyme N6-(dihydrolipoyl)lysine + NAD+ <=> Enzyme N6-(lipoyl)lysine + NADH + H+ (R07618, EC 1.8.1.4). Catalysed by dihydrolipoyl dehydrogenase: lpdA.

[Citrate cycle, second carbon oxidation, 2-oxoglutarate => oxaloacetate (module M00011, partly present)]
Step 1: 2-Oxoglutarate + Enzyme N6-(lipoyl)lysine => [Dihydrolipoyllysine-residue succinyltransferase] S-succinyldihydrolipoyllysine. 2-Oxoglutarate + Thiamin diphosphate <=> 3-Carboxy-1-hydroxypropyl-ThPP + CO2 (R00621, EC 1.2.4.2). Catalysed by 2-oxoglutarate dehydrogenase E1 component: sucA (AUT07_00315). Then: 3-Carboxy-1-hydroxypropyl-ThPP + Enzyme N6-(lipoyl)lysine <=> [Dihydrolipoyllysine-residue succinyltransferase] S-succinyldihydrolipoyllysine + Thiamin diphosphate (R03316, EC 1.2.4.2). Catalysed by 2-oxoglutarate dehydrogenase E1 component: sucA. Alternatively: 2-Oxoglutarate + Enzyme N6-(lipoyl)lysine <=> [Dihydrolipoyllysine-residue succinyltransferase] S-succinyldihydrolipoyllysine + CO2 (R01700, EC 1.2.4.2). Catalysed by 2-oxoglutarate dehydrogenase E1 component: sucA.
Step 2: [Dihydrolipoyllysine-residue succinyltransferase] S-succinyldihydrolipoyllysine <=> Succinyl-CoA + Enzyme N6-(dihydrolipoyl)lysine. Succinyl-CoA + Enzyme N6-(dihydrolipoyl)lysine <=> CoA + [Dihydrolipoyllysine-residue succinyltransferase] S-succinyldihydrolipoyllysine (R02570, EC 2.3.1.61). Catalysed by 2-oxoglutarate dehydrogenase E2 component (dihydrolipoamide succinyltransferase): sucB (AUT07_00316).
Step 3: Enzyme N6-(dihydrolipoyl)lysine <=> Enzyme N6-(lipoyl)lysine. Reaction R07618 (lpdA), as in step 4 of module M00307.
Step 4: Succinyl-CoA <=> Succinate. ATP + Succinate + CoA <=> ADP + Orthophosphate + Succinyl-CoA (R00405, EC 6.2.1.5). Catalysed by succinyl-CoA synthetase alpha subunit: sucD (AUT07_00318); succinyl-CoA synthetase beta subunit: sucC (AUT07_00317).
Step 5: Succinate <=> Fumarate. Reaction R02164.
Step 6: Fumarate <=> (S)-Malate. Reaction R01082.
Step 7: (S)-Malate <=> Oxaloacetate. (S)-Malate + NAD+ <=> Oxaloacetate + NADH + H+ (R00342, EC 1.1.1.37). Catalysed by malate dehydrogenase: mdh (AUT07_00614).

[Modules complete in this genome]
- Pyruvate oxidation, pyruvate => acetyl-CoA (M00307)
